Vitamin B2 metabolism in Kallipyga massiliensis ph2
Subsystem of AGORA2 Kallipyga massiliensis ph2, a genome-scale metabolic model of Kallipyga massiliensis ph2, version 2.01. It holds 10 reactions and 6 genes.
Reactions are grouped by the subsystem they have in other AGORA2 strains.

reaction | equation | compartment | EC | gene rule | PMID
3,4-Dihydroxy-2-butanone-4-phosphate synthase | D-ribulose 5-phosphate(2-) -> 3,4-dihydroxy-2-butanone 4-phosphate + Formate + H+ | cytoplasm | 4.1.99.12 | g.206992.CDS.1420 and g.206992.CDS.1420 | -
riboflavin synthase | 4-(1-D-Ribitylamino)-5-aminouracil + 3,4-dihydroxy-2-butanone 4-phosphate -> 6,7-Dimethyl-8-(1-D-ribityl)lumazine + 2 H2O + phosphate | cytoplasm | 2.5.1.9 | g.206992.CDS.1285 | -
riboflavin synthase | 2 6,7-Dimethyl-8-(1-D-ribityl)lumazine -> 4-(1-D-Ribitylamino)-5-aminouracil + Riboflavin | cytoplasm | 2.5.1.9 | g.206992.CDS.1169 | -
Riboflavin Kinase | ATP + Riboflavin -> ADP + FMN + H+ | cytoplasm | 2.7.1.26 | g.206992.CDS.1229 and g.206992.CDS.1229 | -
FMN Adenylyltransferase | ATP + FMN + H+ -> FAD + Diphosphate | cytoplasm | 2.7.7.2 | g.206992.CDS.1229 and g.206992.CDS.1229 | -
GTP cyclohydrolase II | GTP + 3 H2O -> 2,5-Diamino-6-hydroxy-4-(5-phosphoribosylamino)-pyrimidine + Formate + 2 H+ + Diphosphate | cytoplasm | 3.5.4.25 | g.206992.CDS.1420 | -
diaminohydroxyphosphoribosylaminopyrimidine deaminase | 2,5-Diamino-6-hydroxy-4-(5-phosphoribosylamino)-pyrimidine + H2O + H+ -> 5-Amino-6-(5-phosphoribosylamino)uracil + Ammonium | cytoplasm | 3.5.4.26 | g.206992.CDS.1070 and g.206992.CDS.1070 | -
5-amino-6-(5-phosphoribosylamino)uracil reductase | 5-Amino-6-(5-phosphoribosylamino)uracil + H+ + NADPH -> 5-Amino-6-(5-phosphoribitylamino)uracil + NADP+ | cytoplasm | 1.1.1.193 | g.206992.CDS.1070 or g.206992.CDS.1070 | -
pyrimidine phosphatase | 5-Amino-6-(5-phosphoribitylamino)uracil + H2O -> 4-(1-D-Ribitylamino)-5-aminouracil + phosphate | cytoplasm | 3.1.3.- | - | -
GTP diphosphokinase | ATP + GTP -> AMP + Guanosine 3-diphosphate 5-triphosphate + H+ | cytoplasm | 2.7.6.5 | g.206992.CDS.1043 | -

Genes: g.206992.CDS.1070, g.206992.CDS.1420, g.206992.CDS.1229, g.206992.CDS.1043, g.206992.CDS.1285, g.206992.CDS.1169